Glutathione biosynthesis in Hyphomonas jannaschiana VP2

Class: Sulfur metabolism. Proteins placed by automatic annotation (unreviewed entries).

Sub-pathway: glutathione from L-cysteine and L-glutamate
Step 2 of 2: glutathione synthase (EC 6.3.2.3). Genes: gshB (HJA_02345, A0A059FLC5)
  gamma-L-glutamyl-L-cysteine + glycine + ATP = glutathione + ADP + phosphate + H(+) [RHEA:13557]
